A KEGG organism pathway
Organism: Burkholderiales bacterium YL45 (Prokaryotes > Bacteria > Betaproteobacteria > unclassified Burkholderiales)
Genes are placed on KEGG's reference pathway by orthology. The organism may not use every step.

Reactions:
Succinate <=> Fumarate. Quinone + Succinate <=> Hydroquinone + Fumarate (R02164, EC 1.3.5.1). Catalysed by succinate dehydrogenase flavoprotein subunit: A4V04_04230; succinate dehydrogenase iron-sulfur subunit: frdB (A4V04_04235); succinate dehydrogenase subunit C: A4V04_07765.
Pyruvate => (S)-2-Acetolactate. (S)-2-Acetolactate + CO2 <=> 2 Pyruvate (R00226, EC 2.2.1.6). Catalysed by acetolactate synthase I/II/III large subunit: A4V04_05730; acetolactate synthase I/III small subunit: A4V04_05725.
Pyruvate => Acetyl-CoA. 2 Reduced ferredoxin + Acetyl-CoA + CO2 + 2 H+ <=> 2 Oxidized ferredoxin + Pyruvate + CoA (R01196, EC 1.2.7.1). Catalysed by pyruvate ferredoxin oxidoreductase alpha subunit: porA (A4V04_03710); pyruvate ferredoxin oxidoreductase beta subunit: A4V04_03705; pyruvate ferredoxin oxidoreductase gamma subunit: A4V04_03715.

This pathway is Butanoate metabolism - Burkholderiales bacterium YL45.
KEGG pathway bbay00650
Class: Metabolism > Carbohydrate metabolism
